Pathway: Purine metabolism - Metamycoplasma alkalescens
KEGG pathway mala00230
Organism: Metamycoplasma alkalescens (Prokaryotes > Bacteria > Mycoplasmatota > Metamycoplasma)
The steps and any description are KEGG's general ones. This genome's genes are matched to them by orthology.
Class: Metabolism > Nucleotide metabolism

Reactions:
- Inosine <=> Hypoxanthine. Inosine + Orthophosphate <=> Hypoxanthine + alpha-D-Ribose 1-phosphate (R01863, EC 2.4.2.1). Catalysed by purine-nucleoside phosphorylase: deoD (NCTC10135_01209).
- AMP <=> ADP. ATP + AMP <=> 2 ADP (R00127, EC 2.7.4.3). Catalysed by adenylate kinase: adk (NCTC10135_00341).
- GMP <=> GDP. ATP + GMP <=> ADP + GDP (R00332, EC 2.7.4.8). Catalysed by guanylate kinase: gmk (NCTC10135_00970).
- Guanosine <=> Guanine. Guanosine + Orthophosphate <=> Guanine + alpha-D-Ribose 1-phosphate (R02147, EC 2.4.2.1). Catalysed by purine-nucleoside phosphorylase: deoD.
- D-Ribose 5-phosphate => 5-Phospho-alpha-D-ribose 1-diphosphate. ATP + D-Ribose 5-phosphate <=> AMP + 5-Phospho-alpha-D-ribose 1-diphosphate (R01049, EC 2.7.6.1). Catalysed by ribose-phosphate pyrophosphokinase: prs (NCTC10135_00095).
- 1-(5'-Phosphoribosyl)-5-amino-4-imidazolecarboxamide <=> 5-Amino-4-imidazolecarboxyamide. 1-(5'-Phosphoribosyl)-5-amino-4-imidazolecarboxamide + Diphosphate <=> 5-Amino-4-imidazolecarboxyamide + 5-Phospho-alpha-D-ribose 1-diphosphate (R04378, EC 2.4.2.7). Catalysed by adenine phosphoribosyltransferase: apt (NCTC10135_01156).
- Hypoxanthine => IMP. IMP + Diphosphate <=> Hypoxanthine + 5-Phospho-alpha-D-ribose 1-diphosphate (R01132, EC 2.4.2.8). Catalysed by hypoxanthine phosphoribosyltransferase: hpt (NCTC10135_00574).
- Adenine <=> Deoxyadenosine. Deoxyadenosine + Orthophosphate <=> Adenine + 2-Deoxy-D-ribose 1-phosphate (R02557, EC 2.4.2.1). Catalysed by purine-nucleoside phosphorylase: deoD.
- dAMP <=> dADP. ATP + dAMP <=> ADP + dADP (R01547, EC 2.7.4.3). Catalysed by adenylate kinase: adk.
- Deoxyinosine <=> Hypoxanthine. Deoxyinosine + Orthophosphate <=> Hypoxanthine + 2-Deoxy-D-ribose 1-phosphate (R02748, EC 2.4.2.1). Catalysed by purine-nucleoside phosphorylase: deoD.
- AMP <=> Adenine. AMP + Diphosphate <=> Adenine + 5-Phospho-alpha-D-ribose 1-diphosphate (R00190, EC 2.4.2.7). Catalysed by adenine phosphoribosyltransferase: apt.
- Adenosine <=> Adenine. Adenosine + Orthophosphate <=> Adenine + alpha-D-Ribose 1-phosphate (R01561, EC 2.4.2.1). Catalysed by purine-nucleoside phosphorylase: deoD.
- Xanthine => Xanthosine 5'-phosphate. Xanthosine 5'-phosphate + Diphosphate <=> Xanthine + 5-Phospho-alpha-D-ribose 1-diphosphate (R02142, EC 2.4.2.8). Catalysed by hypoxanthine phosphoribosyltransferase: hpt.
- Xanthosine <=> Xanthine. Xanthosine + Orthophosphate <=> Xanthine + alpha-D-Ribose 1-phosphate (R02297, EC 2.4.2.1). Catalysed by purine-nucleoside phosphorylase: deoD.
- Carbamoyl phosphate => HCO3- + Ammonia. ATP + Ammonia + HCO3- <=> ADP + Carbamoyl phosphate + H2O (R00150, EC 2.7.2.2). Catalysed by carbamate kinase: arcC (NCTC10135_00025).
- P1,P4-Bis(5'-adenosyl)tetraphosphate => ATP. P1,P4-Bis(5'-adenosyl)tetraphosphate + H2O <=> ATP + AMP (R00184, EC 3.6.1.17). Catalysed by bis(5'-nucleosidyl)-tetraphosphatase: NCTC10135_00815.
- Guanine => GMP. GMP + Diphosphate <=> Guanine + 5-Phospho-alpha-D-ribose 1-diphosphate (R01229, EC 2.4.2.8). Catalysed by hypoxanthine phosphoribosyltransferase: hpt.
- dGMP <=> dGDP. ATP + dGMP <=> ADP + dGDP (R02090, EC 2.7.4.8). Catalysed by guanylate kinase: gmk.
- dZMP => dZDP. dZMP + ATP <=> dZDP + ADP (R12852, EC 2.7.4.8). Catalysed by guanylate kinase: gmk.
- Deoxyguanosine <=> Guanine. Deoxyguanosine + Orthophosphate <=> Guanine + 2-Deoxy-D-ribose 1-phosphate (R01969, EC 2.4.2.1). Catalysed by purine-nucleoside phosphorylase: deoD.
- GTP => P1,P4-Bis(5'-guanosyl) tetraphosphate. P1,P4-Bis(5'-guanosyl) tetraphosphate + H2O <=> GTP + GMP (R01232, EC 3.6.1.17). Catalysed by bis(5'-nucleosidyl)-tetraphosphatase: NCTC10135_00815.
- alpha-D-Ribose 1-phosphate <=> D-Ribose 5-phosphate (R01057, EC 5.4.2.7). Catalysed by phosphopentomutase: deoB_1 (NCTC10135_01105), deoB_2 (NCTC10135_01108).
- P1,P4-Bis(5'-xanthosyl) tetraphosphate => XTP. P1,P4-Bis(5'-xanthosyl) tetraphosphate + H2O <=> XTP + Xanthosine 5'-phosphate (R02805, EC 3.6.1.17). Catalysed by bis(5'-nucleosidyl)-tetraphosphatase: NCTC10135_00815.

Modules complete in this genome:
- PRPP biosynthesis, ribose-5P => PRPP (M00005)
